Pathway: Carbapenem biosynthesis - Faecalibaculum rodentium
KEGG pathway fro00332
Organism: Faecalibaculum rodentium (Prokaryotes > Bacteria > other Bacillota > Faecalibaculum)
Genes are placed on KEGG's reference pathway by orthology. The organism may not use every step.
Class: Metabolism > Biosynthesis of other secondary metabolites

## Reactions
L-Glutamate => L-Glutamyl 5-phosphate. ATP + L-Glutamate <=> ADP + L-Glutamyl 5-phosphate (R00239, EC 2.7.2.11). Catalysed by glutamate 5-kinase: AALO17_27310.
L-Glutamyl 5-phosphate => L-Glutamate 5-semialdehyde. L-Glutamate 5-semialdehyde + Orthophosphate + NADP+ <=> L-Glutamyl 5-phosphate + NADPH + H+ (R03313, EC 1.2.1.41). Catalysed by glutamate-5-semialdehyde dehydrogenase: AALO17_27300.
